Lysine degradation - Persicobacter psychrovividus
KEGG pathway ppsv00310
Organism: Persicobacter psychrovividus (Prokaryotes > Bacteria > Bacteroidota > Persicobacter)
Genes are placed on KEGG's reference pathway by orthology. The organism may not use every step.
Class: Metabolism > Amino acid metabolism

Reactions:
  5-Oxopentanoate <=> Glutarate. 5-Oxopentanoate + NAD+ + H2O <=> Glutarate + NADH + H+ (R02401, EC 1.2.1.20). Catalysed by succinate-semialdehyde dehydrogenase / glutarate-semialdehyde dehydrogenase: PEPS_40250.
  (S)-2-Hydroxyglutarate => 2-Oxoglutarate. (S)-2-Hydroxyglutarate + Quinone <=> 2-Oxoglutarate + Hydroquinone (R12217, EC 1.1.5.13). Catalysed by (S)-2-hydroxyglutarate dehydrogenase: PEPS_16480.
  Acetoacetyl-CoA => Acetyl-CoA. 2 Acetyl-CoA <=> CoA + Acetoacetyl-CoA (R00238, EC 2.3.1.9). Catalysed by acetyl-CoA C-acetyltransferase: PEPS_08090.
  L-2-Aminoadipate 6-semialdehyde <=> L-2-Aminoadipate (R13037). Catalysed by L-aminoadipate-semialdehyde dehydrogenase: pcd (PEPS_03250).
  [Dihydrolipoyllysine-residue succinyltransferase] S-glutaryldihydrolipoyllysine => Glutaryl-CoA. Glutaryl-CoA + Enzyme N6-(dihydrolipoyl)lysine <=> CoA + [Dihydrolipoyllysine-residue succinyltransferase] S-glutaryldihydrolipoyllysine (R02571, EC 2.3.1.61). Catalysed by 2-oxoglutarate dehydrogenase E2 component (dihydrolipoamide succinyltransferase): sucB (PEPS_01200), bfmBB (PEPS_22540).
  Enzyme N6-(dihydrolipoyl)lysine => Enzyme N6-(lipoyl)lysine. Enzyme N6-(dihydrolipoyl)lysine + NAD+ <=> Enzyme N6-(lipoyl)lysine + NADH + H+ (R07618, EC 1.8.1.4). Catalysed by dihydrolipoyl dehydrogenase: lpdA1 (PEPS_01190), lpdA2 (PEPS_23780).
